MapMan bin: RNA processing > organelle machinery > RNA modification > C-to-U RNA editing > PPR-type RNA editing factor activities > RNA editing factor (CRR2)
Species: Pisum sativum
Database: MapMan bin assignment (PLAZA 5.0)
Identifier: 16.11.3.3.4.62
Parent bin: RNA processing > organelle machinery > RNA modification > C-to-U RNA editing > PPR-type RNA editing factor activities

Genes assigned to this bin (1):
- Psat0s1025g0040
